Target: SPIN2A
Organism: Homo sapiens
Evidence: text mining, prediction, high-throughput screens or automatic expansion of pathway diagrams; not curated as such by hand
Identifier: Q99865
Protein name: Spindlin-2A

Text-mined or predicted regulation:
1. Transcription factors without a cited paper, each regulates transcription of SPIN2A: CTCF, E2F4, FOXA1, PRDM14, STAT1 [PAZAR, DoRothEA confidence D]

Intercellular roles and location: intracellular